Vancomycin resistance - Actinobacillus succinogenes
KEGG pathway asu01502
Organism: Actinobacillus succinogenes (Prokaryotes > Bacteria > other Gammaproteobacteria > Actinobacillus)
Genes are placed on KEGG's reference pathway by orthology. The organism may not use every step.
Class: Human Diseases > Drug resistance: antimicrobial

Genes
Asuc_1930: D-alanine--D-alanine ligase [K01921; EC 6.3.2.4]
Asuc_1426: alanine racemase [K01775; EC 5.1.1.1]
Asuc_1936: UDP-N-acetylmuramoylalanyl-D-glutamyl-2,6-diaminopimelate--D-alanyl-D-alanyl ligase [K01929; EC 6.3.2.10]
Asuc_1935: phospho-N-acetylmuramoyl-pentapeptide-transferase [K01000; EC 2.7.8.13]
Asuc_1932: UDP-N-acetylglucosamine--N-acetylmuramyl-(pentapeptide) pyrophosphoryl-undecaprenol N-acetylglucosamine transferase [K02563; EC 2.4.1.227]
